Organism: Flavobacterium nackdongense. Proteins placed by automatic annotation (unreviewed entries).

Sub-pathway: FAD from FMN
Step 1 of 1: FAD synthase (EC 2.7.7.2); riboflavin kinase (EC 2.7.1.26). Genes: E1750_10115 (A0A4P6YAI8)
  FMN + ATP + H(+) = FAD + diphosphate [RHEA:17237]
  riboflavin + ATP = FMN + ADP + H(+) [RHEA:14357]

Pathway: FAD biosynthesis (cofactor biosynthesis) in Flavobacterium nackdongense.
